Organism: Solanum pennellii
Source: PlantRegMap (part 2 of 2)
Method: promoter scan with the factor's binding motif, no further support

Genes with the motif in their promoter, continued:
Sopen04g033600 Sopen07g002170 Sopen03g034110 Sopen04g007740 Sopen10g025260 Sopen02g031210 Sopen04g018720 Sopen08g029770 Sopen04g025570 Sopen12g019080 Sopen05g033420 Sopen10g012960 Sopen00g014240 Sopen10g026360 Sopen01g023060 Sopen07g007320 Sopen10g018950 Sopen03g021170 Sopen02g003430 Sopen05g022560 Sopen05g032290 Sopen06g006530 Sopen04g003420 Sopen03g030190 Sopen06g030460
Sopen04g018800 Sopen04g014600 Sopen04g021910 Sopen05g019690 Sopen09g024250 Sopen07g013250 Sopen08g022370 Sopen09g032850 Sopen03g014490 Sopen07g021760 Sopen09g033520 Sopen05g011890 Sopen00g003090 Sopen10g011570 Sopen11g014060 Sopen12g034010 Sopen04g031140 Sopen09g033580 Sopen10g018850 Sopen11g001230 Sopen12g008580 Sopen10g008710 Sopen01g039110 Sopen03g003320 Sopen05g014540
Sopen09g031760 Sopen02g004070 Sopen10g015260 Sopen06g013550 Sopen01g005640 Sopen06g020900 Sopen10g010520 Sopen06g018800 Sopen07g021860 Sopen08g012440 Sopen03g032300 Sopen04g017430 Sopen12g020610 Sopen09g026540 Sopen06g032460 Sopen07g012490 Sopen05g018780 Sopen06g012280 Sopen03g013690 Sopen07g006360 Sopen06g005350 Sopen06g029110 Sopen05g032970 Sopen07g001030 Sopen04g028170
Sopen05g013270 Sopen01g007240 Sopen06g032100 Sopen08g019560 Sopen11g011150 Sopen01g036970 Sopen09g007060 Sopen01g051750 Sopen04g032260 Sopen03g036360 Sopen07g028180 Sopen10g010230 Sopen01g015980 Sopen01g050840 Sopen10g032710 Sopen09g011870 Sopen11g006490 Sopen01g051580 Sopen10g033650 Sopen05g024490 Sopen07g014120 Sopen08g003120 Sopen02g035650 Sopen12g007140 Sopen09g014030
Sopen01g051840 Sopen01g036860 Sopen03g035460 Sopen07g012620 Sopen09g029650 Sopen05g006640 Sopen04g020560 Sopen09g019450 Sopen04g023020 Sopen05g005210 Sopen06g011950 Sopen09g016290 Sopen01g030730 Sopen06g005860 Sopen01g015830 Sopen10g013780 Sopen01g026150 Sopen04g011470 Sopen02g015920 Sopen12g022750 Sopen10g023470 Sopen07g016290 Sopen09g035780 Sopen07g002320 Sopen07g007640
Sopen11g025550 Sopen02g018780 Sopen10g025790 Sopen08g016630 Sopen10g001090 Sopen06g026420 Sopen02g028160 Sopen11g001690 Sopen09g028920 Sopen09g011810 Sopen08g001330 Sopen07g019900 Sopen03g027580 Sopen12g014670 Sopen08g024750 Sopen09g024320 Sopen06g011770 Sopen06g009710 Sopen09g025330 Sopen02g026790 Sopen04g021680 Sopen00g004280 Sopen10g034180 Sopen08g018730 Sopen01g031960
Sopen10g027420 Sopen05g030340 Sopen01g005700 Sopen04g028430 Sopen07g025540 Sopen03g018220 Sopen05g015130 Sopen03g007680 Sopen09g034340 Sopen04g013200 Sopen06g016520 Sopen11g001720 Sopen03g033070 Sopen08g029270 Sopen02g009030 Sopen06g036000 Sopen07g014590 Sopen02g033360 Sopen01g042190 Sopen05g004920 Sopen12g034610 Sopen02g004470 Sopen11g001100 Sopen07g034720 Sopen04g029930
Sopen09g034040 Sopen01g024660 Sopen07g027030 Sopen04g023620 Sopen05g006240 Sopen04g010990 Sopen01g045100 Sopen04g023580 Sopen12g031380 Sopen03g012570 Sopen12g028340 Sopen12g022350 Sopen01g017790 Sopen08g025530 Sopen06g001310 Sopen02g006390 Sopen05g011100 Sopen03g008950 Sopen12g012740 Sopen01g009040 Sopen11g023240 Sopen05g005630 Sopen01g005320 Sopen11g026040 Sopen10g035570
Sopen11g015210 Sopen06g029910 Sopen12g012160 Sopen12g011000 Sopen09g028110 Sopen02g027870 Sopen04g014040 Sopen07g025640 Sopen01g052140 Sopen11g024240 Sopen04g002800 Sopen07g015660 Sopen01g037180 Sopen02g009590 Sopen01g030650 Sopen01g053260 Sopen02g003250 Sopen02g019300 Sopen10g010700 Sopen01g009920 Sopen10g033610 Sopen06g027640 Sopen05g025430 Sopen04g006890 Sopen09g008480
Sopen08g017060 Sopen06g028910 Sopen01g025010 Sopen09g009200 Sopen04g003810 Sopen04g030830 Sopen12g007970 Sopen10g018720 Sopen00g006390 Sopen01g006180 Sopen09g033590 Sopen04g030110 Sopen06g005460 Sopen02g005890 Sopen11g011620 Sopen01g020690 Sopen12g004010 Sopen02g016230 Sopen03g031600 Sopen07g003750 Sopen05g034580 Sopen05g010080 Sopen02g021090 Sopen06g009440 Sopen04g026550
Sopen08g020530 Sopen05g032460 Sopen02g021630 Sopen09g005060 Sopen00g004330 Sopen08g008300 Sopen12g004880 Sopen03g035580 Sopen08g015960 Sopen09g012660 Sopen05g021440 Sopen01g022690 Sopen03g024750 Sopen07g025930 Sopen04g024000 Sopen03g004930 Sopen12g001070 Sopen08g007350 Sopen04g033510 Sopen10g021330 Sopen03g005940 Sopen05g005440 Sopen09g014810 Sopen02g014190 Sopen02g005320
Sopen07g034180 Sopen09g002850 Sopen05g022000 Sopen02g039040 Sopen12g032930 Sopen10g030130 Sopen05g022010 Sopen01g050570 Sopen10g018580 Sopen07g003180 Sopen11g003820 Sopen06g024750 Sopen11g024660 Sopen10g011840 Sopen01g017610 Sopen01g027810 Sopen04g035680 Sopen10g026170 Sopen06g002790 Sopen04g034640 Sopen03g009690 Sopen06g029360 Sopen05g019930 Sopen11g028190 Sopen12g028630
Sopen07g004770 Sopen08g021570 Sopen10g018600 Sopen03g021910 Sopen06g013380 Sopen06g033960 Sopen06g032150 Sopen09g024820 Sopen04g033200 Sopen02g037740 Sopen03g001620 Sopen11g019650 Sopen10g005280 Sopen12g004980 Sopen03g039190 Sopen06g017370 Sopen10g025140 Sopen08g014480 Sopen05g002010 Sopen11g003580 Sopen06g003820 Sopen11g030100 Sopen10g014290 Sopen05g016970 Sopen00g007450
Sopen08g030500 Sopen12g024350 Sopen01g048330 Sopen03g009350 Sopen06g023690 Sopen10g025720 Sopen02g038500 Sopen04g023670 Sopen12g026320 Sopen01g020420 Sopen10g028660 Sopen02g015230 Sopen12g020360 Sopen07g007340 Sopen08g022520 Sopen02g027710 Sopen00g001990 Sopen07g033620 Sopen05g015620 Sopen09g034820 Sopen06g019470 Sopen12g019800 Sopen03g016730 Sopen03g010630 Sopen04g021280
Sopen04g001040 Sopen05g020430 Sopen10g011450 Sopen02g014220 Sopen04g004150 Sopen04g018830 Sopen02g031090 Sopen12g007580 Sopen07g018480 Sopen06g016170 Sopen09g008450 Sopen05g029400 Sopen10g003910 Sopen08g029810 Sopen01g028300 Sopen06g015360 Sopen05g029600 Sopen08g017350 Sopen07g019600 Sopen11g012830 Sopen01g029260 Sopen08g028110 Sopen01g020150 Sopen01g030010 Sopen01g012890
Sopen11g027850 Sopen07g004590 Sopen03g012870 Sopen01g039940 Sopen05g002700 Sopen07g031290 Sopen02g016820 Sopen09g027580 Sopen01g050880 Sopen06g029570 Sopen06g034760 Sopen08g029390 Sopen05g011180 Sopen12g002100 Sopen07g011160 Sopen06g007760 Sopen11g026240 Sopen07g011150 Sopen04g013440 Sopen05g006670 Sopen03g013650 Sopen02g039090 Sopen06g020650 Sopen05g002790 Sopen07g029390
Sopen06g029750 Sopen05g026580 Sopen08g021580 Sopen12g034240 Sopen07g010290 Sopen12g018120 Sopen11g019060 Sopen07g032540 Sopen05g012630 Sopen10g008840 Sopen04g011580 Sopen02g001550 Sopen04g010340 Sopen00g010610 Sopen08g028390 Sopen02g025540 Sopen00g013440 Sopen07g029630 Sopen03g001060 Sopen01g011450 Sopen10g020350 Sopen05g015400 Sopen09g030860 Sopen05g002320 Sopen02g026900
Sopen04g003620 Sopen03g015180 Sopen10g005060 Sopen07g032680 Sopen07g015090 Sopen12g031990 Sopen04g004000 Sopen03g022180 Sopen05g011920 Sopen12g034450 Sopen05g023890 Sopen03g011940 Sopen06g005230 Sopen07g026290 Sopen12g016260 Sopen02g030290 Sopen08g011120 Sopen09g030280 Sopen02g007350 Sopen06g022200 Sopen12g005850 Sopen05g003140 Sopen09g008750 Sopen12g003140 Sopen06g001290
Sopen04g022560 Sopen02g015560 Sopen05g016640 Sopen12g009900 Sopen12g021550 Sopen00g005930 Sopen04g022310 Sopen05g022550 Sopen03g011840 Sopen07g023940 Sopen09g035160 Sopen10g003660 Sopen01g036050 Sopen05g031990 Sopen01g049630 Sopen03g030550 Sopen07g012970 Sopen09g035470 Sopen02g007530 Sopen01g007640 Sopen04g028200 Sopen07g002270 Sopen04g017760 Sopen10g001740 Sopen01g018350
Sopen02g028610 Sopen01g025390 Sopen07g033920 Sopen05g025230 Sopen01g042870 Sopen02g037410 Sopen09g005100 Sopen01g019480 Sopen05g008250 Sopen12g018100 Sopen03g008760 Sopen03g031100 Sopen09g003320 Sopen12g009910 Sopen10g013270 Sopen07g006730 Sopen08g001460 Sopen03g035120 Sopen01g034120 Sopen12g011300 Sopen08g023300 Sopen12g023560 Sopen07g011790 Sopen05g027560 Sopen05g004180
Sopen11g023490 Sopen06g003280 Sopen06g002430 Sopen12g024270 Sopen07g016530 Sopen07g028470 Sopen09g002880 Sopen01g022880 Sopen01g017360 Sopen04g021530 Sopen12g033800 Sopen10g032670 Sopen01g024170 Sopen11g021990 Sopen01g022090 Sopen08g003160 Sopen02g030080 Sopen08g001870 Sopen08g019550 Sopen11g027580 Sopen11g027000 Sopen01g052520 Sopen03g013370 Sopen07g031070 Sopen12g029380
Sopen09g008190 Sopen04g025730 Sopen04g026490 Sopen11g028930 Sopen08g007060 Sopen08g026510 Sopen11g018540 Sopen12g017080 Sopen06g035000 Sopen09g009960 Sopen01g024400 Sopen02g032730 Sopen12g016080 Sopen09g014580 Sopen12g023870 Sopen09g021260 Sopen10g019840 Sopen04g022150 Sopen10g028890 Sopen07g027310 Sopen09g014590 Sopen11g027880 Sopen09g025200 Sopen05g015390 Sopen12g006960
Sopen11g027740 Sopen04g003180 Sopen01g012730 Sopen00g013620 Sopen04g001710 Sopen07g010270 Sopen10g009380 Sopen04g001320 Sopen08g018850 Sopen05g025530 Sopen02g015460 Sopen07g002580 Sopen04g014460 Sopen03g037690 Sopen05g017060 Sopen03g033600 Sopen12g011260 Sopen07g025420 Sopen01g023610 Sopen03g017660 Sopen02g027440 Sopen01g003810 Sopen09g033920 Sopen07g026390 Sopen02g016380
Sopen04g013730 Sopen03g015820 Sopen04g019320 Sopen07g003300 Sopen07g010150 Sopen12g019880 Sopen05g026920 Sopen07g025300 Sopen08g022450 Sopen08g024680 Sopen01g029700 Sopen02g014650 Sopen02g038380 Sopen03g040270 Sopen06g023200 Sopen06g033590 Sopen11g018220 Sopen07g030460 Sopen03g022380 Sopen04g024510 Sopen06g001320 Sopen01g035970 Sopen10g019000 Sopen10g006920 Sopen12g028080
Sopen04g014780 Sopen10g035090 Sopen01g008970 Sopen07g026280 Sopen10g006790 Sopen01g041610 Sopen08g001050 Sopen01g049850 Sopen03g007690 Sopen06g011320 Sopen01g013240 Sopen10g005050 Sopen09g004620 Sopen01g048820 Sopen06g011600 Sopen00g011340 Sopen10g018100 Sopen06g031640 Sopen06g020200 Sopen03g002260 Sopen08g013030 Sopen02g009230 Sopen11g002550 Sopen04g033580 Sopen07g012000
Sopen05g020220 Sopen01g048760 Sopen03g029510 Sopen09g007160 Sopen08g010810 Sopen06g025520 Sopen05g007040 Sopen09g011420 Sopen05g028980 Sopen07g017270 Sopen06g011070 Sopen03g032190 Sopen07g013300 Sopen11g007930 Sopen11g009980 Sopen07g007350 Sopen06g035920 Sopen02g007300 Sopen03g021900 Sopen06g024790 Sopen11g010910 Sopen04g004490 Sopen07g003580 Sopen04g002040 Sopen04g003390
Sopen12g028020 Sopen12g004170 Sopen11g028030 Sopen11g027230 Sopen05g009070 Sopen01g013910 Sopen01g028780 Sopen08g012630 Sopen04g024990 Sopen11g008140 Sopen11g022610 Sopen01g016830 Sopen12g026730 Sopen07g015010 Sopen12g021180 Sopen03g017460 Sopen05g024990 Sopen08g024270 Sopen01g037590 Sopen08g027720 Sopen00g002660 Sopen07g013480 Sopen09g026890 Sopen06g020160 Sopen01g008150
Sopen10g018870 Sopen01g029980 Sopen09g006060 Sopen07g005440 Sopen09g018170 Sopen11g002600 Sopen02g007630 Sopen02g005790 Sopen12g021100 Sopen09g034200 Sopen08g010330 Sopen01g039070 Sopen11g006920 Sopen11g013740 Sopen05g025560 Sopen11g021980 Sopen01g030690 Sopen04g003310 Sopen09g007900 Sopen03g031250 Sopen11g018170 Sopen01g017630 Sopen10g029890 Sopen01g021310 Sopen10g022250
Sopen07g001540 Sopen01g009860 Sopen05g014750 Sopen07g005490 Sopen03g038320 Sopen12g013200 Sopen10g026420 Sopen10g006880 Sopen11g021510 Sopen11g013150 Sopen12g027980 Sopen12g023440 Sopen06g033360 Sopen03g021000 Sopen07g001370 Sopen07g021450 Sopen01g012610 Sopen10g029450 Sopen05g020030 Sopen11g023320 Sopen04g032360 Sopen07g016060 Sopen06g017170 Sopen11g001160 Sopen04g036600
Sopen12g022740 Sopen10g001480 Sopen01g034520 Sopen06g008160 Sopen10g032910 Sopen03g037440 Sopen01g004660 Sopen02g027630 Sopen01g037620 Sopen05g018250 Sopen12g026760 Sopen03g030090 Sopen05g030360 Sopen02g034710 Sopen01g003800 Sopen11g005600 Sopen05g021780 Sopen01g015510 Sopen05g018090 Sopen08g012970 Sopen03g032550 Sopen11g019490 Sopen03g014130 Sopen09g017740 Sopen04g008530
Sopen12g003130 Sopen07g016350 Sopen03g022340 Sopen03g031350 Sopen11g005350 Sopen11g012600 Sopen08g010350 Sopen09g022550 Sopen03g038860 Sopen11g020550 Sopen07g012950 Sopen09g021730 Sopen02g001930 Sopen09g009710 Sopen03g031680 Sopen10g031890 Sopen12g018980 Sopen07g025490 Sopen01g009300 Sopen02g012530 Sopen07g016710 Sopen11g030650 Sopen06g006280 Sopen00g008560 Sopen03g040790
Sopen03g024860 Sopen07g014080 Sopen09g033700 Sopen01g001900 Sopen08g014190 Sopen10g036110 Sopen09g015700 Sopen02g035220 Sopen03g002960 Sopen03g016000 Sopen09g008160 Sopen12g011720 Sopen06g006470 Sopen08g010930 Sopen12g024810 Sopen12g026600 Sopen07g007680 Sopen07g017350 Sopen08g030870 Sopen12g012250 Sopen03g002490 Sopen12g009820 Sopen01g015990 Sopen10g020930 Sopen11g025760
Sopen03g009020 Sopen11g015470 Sopen09g028230 Sopen02g025800 Sopen02g025420 Sopen04g014160 Sopen05g017970 Sopen04g031590 Sopen10g007140 Sopen12g014080 Sopen07g016610 Sopen00g009870 Sopen01g024320 Sopen07g028100 Sopen10g026210 Sopen10g020080 Sopen08g007710 Sopen09g002740 Sopen11g003070 Sopen09g009720 Sopen10g026410 Sopen02g026730 Sopen02g018000 Sopen01g032470 Sopen03g034810
Sopen11g001330 Sopen01g005950 Sopen10g004590 Sopen02g009850 Sopen11g001730 Sopen08g008700 Sopen07g015930 Sopen03g015500 Sopen12g016650 Sopen04g017620 Sopen01g040830 Sopen10g006700 Sopen01g026120 Sopen11g027670 Sopen05g011480 Sopen03g001660 Sopen05g019870 Sopen07g017410 Sopen01g006650 Sopen07g021800 Sopen10g007760 Sopen03g035270 Sopen01g016150 Sopen05g027480 Sopen03g006880
Sopen10g010130 Sopen03g032500 Sopen08g012030 Sopen06g028190 Sopen05g029060 Sopen02g036160 Sopen08g025640 Sopen06g026350 Sopen11g005080 Sopen01g050110 Sopen11g013110 Sopen12g003670 Sopen01g008620 Sopen12g020620 Sopen05g008800 Sopen06g024530 Sopen11g020960 Sopen08g009690 Sopen06g005610 Sopen08g016450 Sopen07g023640 Sopen07g001930 Sopen04g016370 Sopen08g020940 Sopen05g023220
Sopen00g001060 Sopen04g012100 Sopen12g030860 Sopen08g006840 Sopen07g027860 Sopen03g012460 Sopen01g039750 Sopen09g015190 Sopen05g004870 Sopen01g040570 Sopen10g011520 Sopen11g017280 Sopen06g014650 Sopen01g019890 Sopen01g036900 Sopen10g026430 Sopen03g013960 Sopen10g003450 Sopen12g010020 Sopen01g012500 Sopen12g008010 Sopen00g004350 Sopen05g033630 Sopen02g023480 Sopen12g006350
Sopen03g020920 Sopen10g035350 Sopen01g014660 Sopen08g022980 Sopen02g037830 Sopen07g026500 Sopen08g022380 Sopen02g023410 Sopen08g014810 Sopen08g024080 Sopen10g020420 Sopen10g016390 Sopen02g034270 Sopen12g004300 Sopen06g024650 Sopen12g001200 Sopen11g012000 Sopen08g001740 Sopen08g026070 Sopen07g026350 Sopen12g030440 Sopen09g032830 Sopen04g008510 Sopen11g003520 Sopen09g036000
Sopen11g021680 Sopen11g005030 Sopen05g033580 Sopen12g005460 Sopen04g016340 Sopen09g021440 Sopen09g004920 Sopen01g034700 Sopen08g017420 Sopen07g031040 Sopen11g028920 Sopen04g018100 Sopen01g015810 Sopen02g012860 Sopen09g013510 Sopen10g015400 Sopen04g012800 Sopen10g027990 Sopen02g023130 Sopen04g030350 Sopen05g028340 Sopen10g009000 Sopen01g003210 Sopen11g012790 Sopen04g013790
Sopen10g007070 Sopen08g029380 Sopen01g019500 Sopen02g012410 Sopen03g008810 Sopen11g023640 Sopen11g003790 Sopen01g024020 Sopen10g019190 Sopen03g024250 Sopen01g019550 Sopen09g006510 Sopen01g013100 Sopen01g022200 Sopen08g024050 Sopen12g011920 Sopen04g016300 Sopen10g023950 Sopen01g050240 Sopen05g008770 Sopen06g034180 Sopen03g031930 Sopen06g009980 Sopen11g025490 Sopen09g005220
Sopen01g015760 Sopen08g019050 Sopen07g021990 Sopen05g033380 Sopen12g021600 Sopen09g018320 Sopen04g021320 Sopen09g013650 Sopen02g005960 Sopen06g022400 Sopen01g046690 Sopen01g022150 Sopen01g006250 Sopen11g020860 Sopen04g010320 Sopen11g022830 Sopen01g045950 Sopen09g028870 Sopen08g004740 Sopen09g030200 Sopen05g002920 Sopen04g003300 Sopen11g028650 Sopen06g017630 Sopen02g010980
Sopen06g013970 Sopen08g002690 Sopen03g028710 Sopen02g028370 Sopen03g031650 Sopen03g014960 Sopen04g023740 Sopen07g026370 Sopen01g037080 Sopen03g007350 Sopen03g021520 Sopen12g001510 Sopen04g026310 Sopen09g008490 Sopen02g028540 Sopen07g006750 Sopen02g021010 Sopen10g027670 Sopen02g024520 Sopen10g027800 Sopen10g023750 Sopen05g029930 Sopen04g030420 Sopen04g022580 Sopen06g025420
Sopen02g037820 Sopen09g008410 Sopen07g023160 Sopen08g008200 Sopen04g018920 Sopen03g039290 Sopen03g007470 Sopen07g006660 Sopen01g028800 Sopen10g013340 Sopen04g006700 Sopen04g031650 Sopen08g013550 Sopen06g007430 Sopen03g023800 Sopen04g025680 Sopen02g024150 Sopen04g014950 Sopen06g013390 Sopen10g011200 Sopen12g034020 Sopen12g025640 Sopen01g006320 Sopen01g021920 Sopen05g034890
Sopen01g005080 Sopen02g003280 Sopen11g027420 Sopen05g023480 Sopen08g015440 Sopen01g031330 Sopen12g001250 Sopen07g004970 Sopen07g029250 Sopen07g023050 Sopen07g021770 Sopen12g003390 Sopen07g009290 Sopen03g021770 Sopen06g031000 Sopen05g010200 Sopen09g025140 Sopen02g024350 Sopen05g025860 Sopen08g024430 Sopen05g023960 Sopen02g023320 Sopen06g017420 Sopen10g006840 Sopen06g030190
Sopen04g014710 Sopen11g002840 Sopen01g032690 Sopen00g003670 Sopen04g035520 Sopen02g025620 Sopen09g023800 Sopen10g029780

Regulon: Sopen11g025590 targets
